DTTP biosynthesis in Legionella lansingensis

Class: Pyrimidine metabolism. Proteins placed by automatic annotation (unreviewed entries).

Member: thymidylate synthase (EC 2.1.1.45). Genes: thyA (Llan_1623, A0A0W0VLR0)
  dUMP + (6R)-5,10-methylene-5,6,7,8-tetrahydrofolate = 7,8-dihydrofolate + dTMP [RHEA:12104]
